GA12 biosynthesis

Organism: Cucumis melo
Source: MuskmelonCyc enzyme list, placed on PMN pathways by enzyme name (computationally predicted pathway/genome database)

Identifier: PWY-5034
Synonyms: gibberellin A12 biosynthesis
Pathway class: Gibberellin and Gibberellin Precursor Biosynthesis
Part of: superpathway of gibberellin GA12 biosynthesis
Linked pathways: gibberellin A12 -> gibberellin biosynthesis I (non C-3, non C-13 hydroxylation) -> gibberellin biosynthesis II (early C-3 hydroxylation) -> gibberellin biosynthesis III (early C-13 hydroxylation); ent-kaurene -> ent-kaurene biosynthesis I
Evidence in the reference record: experimental
References: PMID 12805613

Summary (from the reference record of this pathway):
General information: The conversion of ent-kaurene into GA12 is the second step in the gibberellin biosynthesis pathway. In higher plants, this process occurs in the endoplasmic reticulum. This conversion requires six oxidation steps performed by two multifunctional enzymes: ent-kaurene oxidase, a membrane-associated cytochrome P450 monooxygenase and ent-kaurenoic acid oxidase another P450. The former catalyzes the sequential oxidation of the C-19 methyl group of ent-kaurene via the alcohol and the aldehyde to the carboxylic acid ent-kaurenoic acid; the latter catalyzes the triple oxidation of ent-kaurenoic acid first on C-7, then on C-6 (this step involves the contraction of ring B from six C atoms to five, thereby transforming the ent-kaurane carbon skeleton to the ent-gibberellane structure) and C-7 again to form GA12. GA12 is a branch point gibberellin in higher plants, further undergoing various oxidations and cyclizations to form the whole spectrum of gibberellins.

Reaction steps:
1. H+ + ent-kaurene + dioxygen + NADPH => H2O + NADP+ + ent-kaurenol (EC 1.14.13.78; 1.14.13.78-RXN)
   enzyme: ent-kaur-16-ene oxidase, encoded by MELO3C016719.2
2. ent-kaurenol + NADPH + H+ + dioxygen => ent-kaurenal + NADP+ + 2 H2O (EC 1.14.13.78; RXN-5242)
   enzyme: ent-kaurenol 19-dehydrogenase, encoded by MELO3C016719.2
3. ent-kaurenal + NADPH + dioxygen => ent-kaur-16-en-19-oate + NADP+ + H2O (EC 1.14.13.78; RXN-7580)
   enzyme: ent-kaurenal 19-hydroxylase, encoded by MELO3C016719.2
4. H+ + ent-kaur-16-en-19-oate + dioxygen + NADPH => ent-7α-hydroxykaur-16-en-19-oate + H2O + NADP+ (EC 1.14.13.79; 1.14.13.79-RXN)
   enzyme: ent-kaurenoate monooxygenase, encoded by MELO3C000064.2, MELO3C022468.2, MELO3C030359.2, MELO3C030351.2, MELO3C006237.2
5. ent-7α-hydroxykaur-16-en-19-oate + NADPH + H+ + dioxygen => gibberellin A12-aldehyde + NADP+ + 2 H2O (EC 1.14.13.79; RXN1F-160)
   no enzyme is linked to this step in the database
6. gibberellin A12-aldehyde + NADPH + dioxygen => gibberellin A12 + NADP+ + H2O (EC 1.14.13.79; RXN1F-161)
   enzyme: GA12-aldehyde monooxygenase, encoded by MELO3C000064.2, MELO3C022468.2, MELO3C030359.2, MELO3C030351.2, MELO3C006237.2

Genes (6): MELO3C016719.2, MELO3C000064.2, MELO3C022468.2, MELO3C030359.2, MELO3C030351.2, MELO3C006237.2
